Lactobacillus rogosae strain ATCC 27753 (Tjmoutinho/Lactobacillus): Pantothenate and CoA biosynthesis
Organism: [Lactobacillus] rogosae
11 reactions and 10 genes.
The model file names no subsystems; reactions are grouped by the subsystem or pathway that their identifiers have in BiGG, VMH, KEGG or MetaCyc, so a group may be only a fragment of its pathway.

reaction | equation | compartment | EC | gene rule | PMID
rxn06023_c: CoA:apo-[acyl-carrier-protein] pantetheinephosphotransferase | CoA + apo-ACP <=> Adenosine 3-5-bisphosphate + ACP | cytosol | 2.7.8.-, 2.7.8.7 | 706562_._3_._peg_._2133 | -
rxn12510_c: ATP:pantothenate 4'-phosphotransferase | ATP + PAN <=> ADP + H+ + 4-phosphopantothenate | cytosol | 2.7.1.33 | 706562_._3_._peg_._1495 | -
rxn09177_c: (R)-4'-Phosphopantothenate:L-cysteine ligase | CTP + L-Cysteine + 4-phosphopantothenate => PPi + CMP + 2 H+ + (R)-4'-Phosphopantothenoyl-L-cysteine | cytosol | 6.3.2.5 | 706562_._3_._peg_._1494 | -
rxn02341_c: N-[(R)-4'-Phosphopantothenoyl]-L-cysteine carboxy-lyase | H+ + (R)-4'-Phosphopantothenoyl-L-cysteine => CO2 + Phosphopantetheine | cytosol | 4.1.1.36 | 706562_._3_._peg_._1494 and 706562_._3_._peg_._1494 | -
rxn02175_c: ATP:pantetheine-4'-phosphate adenylyltransferase | ATP + Phosphopantetheine <=> PPi + Dephospho-CoA | cytosol | 2.7.7.3 | 706562_._3_._peg_._306 or 706562_._3_._peg_._1180 | -
rxn00100_c: ATP:dephospho-CoA 3'-phosphotransferase | ATP + Dephospho-CoA => ADP + CoA + H+ | cytosol | 2.7.1.24 | 706562_._3_._peg_._2406 | -
rxn12512_c: (R)-4'-Phosphopantothenate:L-cysteine ligase | ATP + L-Cysteine + 4-phosphopantothenate => PPi + AMP + 2 H+ + (R)-4'-Phosphopantothenoyl-L-cysteine | cytosol | 6.3.2.5, 6.3.2.51 | 706562_._3_._peg_._1494 | -
rxn01790_c: (R)-Pantoate:NADP+ 2-oxidoreductase | NADP + Pantoate <=> NADPH + H+ + 2-Dehydropantoate | cytosol | 1.1.1.169 | (706562_._3_._peg_._1423 or 706562_._3_._peg_._1821) or (706562_._3_._peg_._1423 or 706562_._3_._peg_._1821) | -
rxn00912_c: 5,10-Methylenetetrahydrofolate:3-methyl-2-oxobutanoate hydroxymethyltransferase | H2O + 3-Methyl-2-oxobutanoate + 5-10-Methylenetetrahydrofolate <=> Tetrahydrofolate + 2-Dehydropantoate | cytosol | 2.1.2.11 | 706562_._3_._peg_._1247 | -
rxn02186_c: 2,3-Dihydroxy-3-methylbutanoate:NADP+ oxidoreductase (isomerizing) | NADPH + H+ + ALCTT => NADP + 2,3-Dihydroxy-isovalerate | cytosol | 1.1.1.86 | - | -
rxn00898_c: 2,3-Dihydroxy-3-methylbutanoate hydro-lyase | 2,3-Dihydroxy-isovalerate => H2O + 3-Methyl-2-oxobutanoate | cytosol | 4.2.1.9 | 706562_._3_._peg_._1066 | -